MapMan bin: Protein homeostasis > ubiquitin-proteasome system > N-degron pathways > Arg/N-degron pathway
Species: Acer truncatum
Database: MapMan bin assignment (PLAZA 5.0)
Identifier: 19.2.1.2
Parent bin: Protein homeostasis > ubiquitin-proteasome system > N-degron pathways
Child terms with annotated genes: Protein homeostasis > ubiquitin-proteasome system > N-degron pathways > Arg/N-degron pathway > N-terminal modification (9); Protein homeostasis > ubiquitin-proteasome system > N-degron pathways > Arg/N-degron pathway > Arg/N-recognin activities (2)

Protein homeostasis > ubiquitin-proteasome system > N-degron pathways > Arg/N-degron pathway > N-terminal modification (9):
Atru.BG.154.p Atru.chr10.1651 Atru.chr11.2694 Atru.chr12.19 Atru.chr13.1129 Atru.chr2.1482 Atru.chr6.2775 Atru.chr8.2688 Atru.chr9.667

Protein homeostasis > ubiquitin-proteasome system > N-degron pathways > Arg/N-degron pathway > Arg/N-recognin activities (2):
- Atru.chr8.1978
- Atru.chr4.1724
